GMP biosynthesis via salvage pathway in Thalassospira profundimaris

Class: Purine metabolism. Proteins placed by automatic annotation (unreviewed entries).

Sub-pathway: GMP from guanine
Step 1 of 1: hypoxanthine phosphoribosyltransferase (EC 2.4.2.8); xanthine phosphoribosyltransferase (EC 2.4.2.22). Genes: gpt (TH30_00145, A0A367X533)
  IMP + diphosphate = hypoxanthine + 5-phospho-alpha-D-ribose 1-diphosphate [RHEA:17973]
  GMP + diphosphate = guanine + 5-phospho-alpha-D-ribose 1-diphosphate [RHEA:25424]
  XMP + diphosphate = xanthine + 5-phospho-alpha-D-ribose 1-diphosphate [RHEA:10800]
Step 1 of 1: hypoxanthine phosphoribosyltransferase (EC 2.4.2.8); xanthine phosphoribosyltransferase (EC 2.4.2.22). Genes: gpt (TH25_23360, A0A367WMY6)
  GMP + diphosphate = guanine + 5-phospho-alpha-D-ribose 1-diphosphate [RHEA:25424]
  IMP + diphosphate = hypoxanthine + 5-phospho-alpha-D-ribose 1-diphosphate [RHEA:17973]
  XMP + diphosphate = xanthine + 5-phospho-alpha-D-ribose 1-diphosphate [RHEA:10800]
